Pathway: Monobactam biosynthesis - Mycolicibacterium duvalii
KEGG pathway mdu00261
Organism: Mycolicibacterium duvalii (Prokaryotes > Bacteria > Actinomycetota > Mycolicibacterium)
Derived from the reference map by orthology, which does not show that the pathway is active here.
Only part of this genome's gene assignments is listed here.
Class: Metabolism > Biosynthesis of other secondary metabolites

Reactions
* L-4-Hydroxyphenylglycine + L-Arginine + L-Serine => Nocardicin G. 5 ATP + 3 L-4-Hydroxyphenylglycine + L-Arginine + L-Serine + H2O <=> 5 AMP + 5 Diphosphate + Nocardicin G + L-4-Hydroxyphenylglycyl-L-arginine (R10880). Catalysed by MbtH protein: MDUV_07180.
* L-Aspartate => 4-Phospho-L-aspartate. ATP + L-Aspartate <=> ADP + 4-Phospho-L-aspartate (R00480, EC 2.7.2.4). Catalysed by aspartate kinase: ask (MDUV_47350).
* Sulfate => Adenylyl sulfate. ATP + Sulfate <=> Diphosphate + Adenylyl sulfate (R00529, EC 2.7.7.4). Catalysed by bifunctional enzyme CysN/CysC: cysNC (MDUV_02990); sulfate adenylyltransferase subunit 2: cysD (MDUV_02980).
* Pyruvate + L-Aspartate 4-semialdehyde => (2S,4S)-4-Hydroxy-2,3,4,5-tetrahydrodipicolinate. L-Aspartate 4-semialdehyde + Pyruvate <=> (2S,4S)-4-Hydroxy-2,3,4,5-tetrahydrodipicolinate + H2O (R10147, EC 4.3.3.7). Catalysed by 4-hydroxy-tetrahydrodipicolinate synthase: dapA (MDUV_21750).
* (2S,4S)-4-Hydroxy-2,3,4,5-tetrahydrodipicolinate => 2,3,4,5-Tetrahydrodipicolinate. 2,3,4,5-Tetrahydrodipicolinate + NAD+ + H2O <=> (2S,4S)-4-Hydroxy-2,3,4,5-tetrahydrodipicolinate + NADH + H+ (R04198, EC 1.17.1.8). Catalysed by 4-hydroxy-tetrahydrodipicolinate reductase: dapB_1 (MDUV_07850), dapB_5 (MDUV_21870).
* (2S,4S)-4-Hydroxy-2,3,4,5-tetrahydrodipicolinate => 2,3,4,5-Tetrahydrodipicolinate. 2,3,4,5-Tetrahydrodipicolinate + NADP+ + H2O <=> (2S,4S)-4-Hydroxy-2,3,4,5-tetrahydrodipicolinate + NADPH + H+ (R04199, EC 1.17.1.8). Catalysed by 4-hydroxy-tetrahydrodipicolinate reductase: dapB_1, dapB_5.

Other genes on the map
* asd (MDUV_47360): aspartate-semialdehyde dehydrogenase [K00133; EC 1.2.1.11]
